Pyrimidine metabolism in Treponema bryantii NK4A124
Subsystem of EMBL GEMs Treponema bryantii NK4A124, a genome-scale metabolic model of Treponema bryantii NK4A124. It holds 3 reactions and 4 genes.
The model file names no subsystems; reactions are grouped by the subsystem or pathway that their identifiers have in BiGG, VMH, KEGG or MetaCyc, so a group may be only a fragment of its pathway.

- DCMP + H+ + H2O <=> DUMP + Ammonium in the cytosol. DCMP deaminase (EC 3.5.4.12), encoded by WP_022932850.1 or WP_022933506.1.
- DUMP + H+ + 5,10-Methylenetetrahydrofolate + NADPH => DTMP + NADP+ + 5,6,7,8-Tetrahydrofolate in the cytosol. Thymidylate synthase (FAD dependent) (EC 2.1.1.148), encoded by WP_022931947.1.
- ITP + Uridine => H+ + IDP + UMP in the cytosol. Uridine kinase (ITP:Uridine) (EC 2.7.1.48), encoded by WP_022930902.1.

Genes: WP_022932850.1, WP_022933506.1, WP_022931947.1, WP_022930902.1